L-proline biosynthesis in [Clostridium] fimetarium

Class: Amino-acid biosynthesis. Proteins placed by automatic annotation (unreviewed entries).

Sub-pathway: L-glutamate 5-semialdehyde from L-glutamate
Step 1 of 2: glutamate 5-kinase (EC 2.7.2.11). Genes: proB (SAMN05421659_10884, A0A1I0QKB3)
  L-glutamate + ATP = L-glutamyl 5-phosphate + ADP [RHEA:14877]
Step 2 of 2: glutamate-5-semialdehyde dehydrogenase (EC 1.2.1.41). Genes: proA (SAMN05421659_10880, A0A1I0QJW4)
  L-glutamate 5-semialdehyde + phosphate + NADP(+) = L-glutamyl 5-phosphate + NADPH + H(+) [RHEA:19541]

Sub-pathway: L-proline from L-glutamate 5-semialdehyde
Step 1 of 1: pyrroline-5-carboxylate reductase (EC 1.5.1.2). Genes: proC (SAMN05421659_106215, A0A1I0Q1B8)
  L-proline + NADP(+) = (S)-1-pyrroline-5-carboxylate + NADPH + 2 H(+) [RHEA:14109]
  L-proline + NAD(+) = (S)-1-pyrroline-5-carboxylate + NADH + 2 H(+) [RHEA:14105]
